RNA degradation - Flagellimonas ulvae
KEGG pathway fue03018
Organism: Flagellimonas ulvae (Prokaryotes > Bacteria > Bacteroidota > Flagellimonas)
Derived from the reference map by orthology, which does not show that the pathway is active here.
Only part of this genome's gene assignments is listed here.
Class: Genetic Information Processing > Folding, sorting and degradation

## Genes
pfkA (ACOKFD_01335): 6-phosphofructokinase 1 [K00850; EC 2.7.1.11]
ppk1 (ACOKFD_00440): polyphosphate kinase [K00937; EC 2.7.4.1]
rho (ACOKFD_07105): transcription termination factor Rho [K03628]
groL (ACOKFD_09465): chaperonin GroEL [K04077; EC 5.6.1.7]
